plastoquinol-9 biosynthesis I in Chlorella ohadii
Subsystem of Chlorella Ohadii GEM (fayazsoleymani/c_ohadii_GEM), a genome-scale metabolic model of Chlorella ohadii. It holds 3 reactions and 4 genes.
The model file names no subsystems; reactions are grouped by the subsystem or pathway that their identifiers have in BiGG, VMH, KEGG or MetaCyc, so a group may be only a fragment of its pathway.

- oxygen [cytoplasm] + 3-(4-hydroxyphenyl)pyruvate [cytoplasm] → pmet_4-HYDROXYPHENYLPYRUVATE-DIOXYGENASE-RXN [0]. 4-hydroxyphenylpyruvate dioxygenase (EC 1.13.11.27), encoded by KAI7838946.1 or KAI7838945.1.
- all-trans-nonaprenyl diphosphate [chloroplast] + H+ [chloroplast] + homogentisate [chloroplast] + 0.000465255 prot_KAI7835473.1 [0] → 2-methyl-6-all-trans-nonaprenyl-1,4-benzoquinol [chloroplast] + CO2 [chloroplast] + diphosphate [chloroplast]. homogentisate solanyltransferase (EC 2.5.1.117), encoded by KAI7839417.1.
- 2-methyl-6-all-trans-nonaprenyl-1,4-benzoquinol [chloroplast] + S-adenosyl-L-methionine [chloroplast] + 0.000345467 prot_KAI7846072.1 [0] → plastoquinol-9 [chloroplast] + S-adenosyl-L-homocysteine [chloroplast] + H+ [chloroplast]. 2-methyl-6-solanyl-1,4-benzoquinone methyltransferase;2-methyl-6-solanyl-1,4-benzoquinol methyltransferase (EC 2.1.1.295), encoded by KAI7837904.1.

Genes: KAI7837904.1, KAI7838946.1, KAI7838945.1, KAI7839417.1